L-kynurenine degradation in Achromobacter dolens

Class: Amino-acid degradation. Proteins placed by automatic annotation (unreviewed entries).

Sub-pathway: L-alanine and anthranilate from L-kynurenine
Step 1 of 1: kynureninase (EC 3.7.1.3). Genes: kynU (LMG26841_05552, A0A6S7EUT1)
  3-hydroxy-L-kynurenine + H2O = 3-hydroxyanthranilate + L-alanine + H(+) [RHEA:25143]
  L-kynurenine + H2O = anthranilate + L-alanine + H(+) [RHEA:16813]
